A pathway in Bos taurus.

Steps of the pathway (the order is not curated; it follows the arrows of the diagram):
1. MUC1 leads to T cell; Dendritic cell; Macrophage
2. MUC1 stimulates IKBKG:CHUK:IKBKB complex
3. T cell; Dendritic cell; Macrophage leads to (TNF, IL6)
4. (TNF, IL6) leads to T cell; Dendritic cell; Macrophage
5. IKBKG:CHUK:IKBKB complex modifies NFKBIA:RELA:NFKB1 complex
6. NFKBIA:RELA:NFKB1 complex leads to RELA:NFKB1 complex
7. NFKBIA:RELA:NFKB1 complex leads to NFKBIA {P}
8. RELA:NFKB1 complex leads to MUC1 [nucleus]
9. MUC1 [nucleus] -- (NFKB1, RELA)
10. MUC1 leads to RELA:NFKB1 complex
11. nucleus leads to (TNF, IL6)

Also drawn, without a connecting line: TNF

Gene products (9): IKBKG, TNF, CHUK, IKBKB, NFKBIA, RELA, IL6, MUC1, NFKB1

Pathway name: Altered glycosylation of MUC1 in tumor microenvironment
Bos taurus pathway, WikiPathways WP4480
This pathway was inferred from Homo sapiens pathway WP4480.gpml (WP4480_r140868) with a 100.0% conversion rate.
Classified as: neoplastic cell; macrophage; T cell; cancer; cancer pathway; disease pathway; dendritic cell

Altered MUC1 glycosylation extends to its role as a promoter of chronic inflammatory conditions that lead to malignant transformation
and cancer progression.  Inspired by Figure 3 in Cascio et al.

Diagram labels: Recruitment of inflammatory cells; Nucleus; Cytokine transcription; Tumor cell
Notes on components:
- NFKBIA: "IkBA" originally
- NFKBIA {P}: "IkBA" originally
References:
- Gilmore TD (2006) Introduction to NF-kappaB: players, pathways, perspectives. Oncogene. PMID 17072321
- Cascio S et al. (2016) Intra- and Extra-Cellular Events Related to Altered Glycosylation of MUC1 Promote Chronic Inflammation, Tumor Progression, Invasion, and Metastasis. Biomolecules. PMID 27754373